Organism: Canis familiaris

Inferred computationally, by protein orthology, from the curated human pathway; names of forms and residue numbers follow that pathway's proteins.

Steps, following the curated links (steps without a link are placed after those that make their inputs):

Step 1: Phosphorylation of human JNKs by activated MKK4/MKK7
Equation: 2 ATP + MAPK8,9,10 → phosphorylated JNKs: MAPK8_MAPK9_MAPK10 + 2 ADP
Location: cytosol
Enzyme or catalyst: p-MAP2K4/p-MAP2K7, JUN kinase kinase activity (EC 2.7.12.2)
Where:
  MAPK8,9,10 = any of MAPK8, MAPK9, MAPK10
  phosphorylated JNKs: MAPK8_MAPK9_MAPK10 = any of phospho-MAPK8, phospho-MAPK9, phospho-MAPK10
  phospho-MAPK8: with O-phospho-L-threonine, O4'-phospho-L-tyrosine
  phospho-MAPK9: with O-phospho-L-threonine at 183, O4'-phospho-L-tyrosine at 185
  phospho-MAPK10: with O-phospho-L-threonine at 221, O4'-phospho-L-tyrosine at 223
  p-MAP2K4/p-MAP2K7 = any of phospho-MAP2K7, p-S257,T261-MAP2K4
  phospho-MAP2K7: with O-phospho-L-serine at 271, O-phospho-L-threonine at 275
  p-S257,T261-MAP2K4: with O-phospho-L-serine at 257, O-phospho-L-threonine at 261
Evidence (PubMed): 17875933, 9162092, 11062067, 18713996, 16186825, 13130464
Follows, from another pathway: Activated TAK1 phosphorylates MKK4/MKK7; Phosphorylation of MEK7 by MEKK1
Leads to: step 2

Step 2: Activated human JNKs migrate to nucleoplasm
Equation: phosphorylated JNKs: MAPK8_MAPK9_MAPK10 [cytosol] → Phosphorylated JNKs: MAPK8, MAPK9, MAPK10 [nucleoplasm]
Where:
  Phosphorylated JNKs: MAPK8, MAPK9, MAPK10 = any of phospho-MAPK8, phospho-MAPK9, phospho-MAPK10
Evidence (PubMed): 9195981, 12193592, 13130464
Leads to: step 3
Leads on, in another pathway, to: Phosphorylated MAPKs phosphorylate ATF-2

Step 3: Activated JNKs phosphorylate c-JUN
Equation: JUN + 2 ATP → 2 ADP + phospho-JUN
Location: nucleoplasm
Enzyme or catalyst: Phosphorylated JNKs: MAPK8, MAPK9, MAPK10, JUN kinase activity (EC 2.7.11.24)
Where:
  phospho-JUN: with O-phospho-L-serine at 63, O-phospho-L-serine at 73
Evidence (PubMed): 18793328, 10871633, 9561845
Leads to: step 12
Leads on, in another pathway, to: Formation of Activated Protein 1 (AP-1) complex. ATF2/c-JUN heterodimer.

Step 4: ROS oxidize thioredoxin and activate MAP3K5
Equation: ROS + MAP3K5:TXN → 2xHC-TXN + MAP3K5
Location: cytosol
Where:
  ROS = reactive oxygen species
  MAP3K5:TXN = complex of MAP3K5, TXN
  2xHC-TXN: with L-cystine (cross-link) at 32
Evidence (PubMed): 9564042, 16337592
Leads to: step 5

Step 5: MAP3K5 phosphorylates MKK3 and MKK6
Equation: MKK3, MKK6 + 2 ATP → p-S218,T222-MAP2K3, p-S207,T211-MAP2K6 + 2 ADP
Location: cytosol
Enzyme or catalyst: MAP3K5, protein serine/threonine kinase activity (EC 2.7.11.-)
Where:
  MKK3, MKK6 = any of MAP2K3, MAP2K6
  p-S218,T222-MAP2K3, p-S207,T211-MAP2K6 = any of phospho-MAP2K3, phospho-MAP2K6
  phospho-MAP2K3: with O-phospho-L-serine at 218, O-phospho-L-threonine at 222
  phospho-MAP2K6: with O-phospho-L-serine at 207, O-phospho-L-threonine at 211
Evidence (PubMed): 15866172, 8974401
Leads to: step 6

Step 6: Phosphorylated MKK3/MKK6 migrates to nucleus
Equation: p-S218,T222-MAP2K3, p-S207,T211-MAP2K6 [cytosol] → p-S189,T193-MAP2K3, p-S207,T211-MAP2K6 [nucleoplasm]
Where:
  p-S189,T193-MAP2K3, p-S207,T211-MAP2K6 = any of phospho-MAP2K3, phospho-MAP2K6
Evidence (PubMed): 9768359, 7535770
Follows, from another pathway: activated human TAK1 phosphorylates MKK3/MKK6
Leads on, in another pathway, to: MAP2K6 phosphorylates PIP4K2B

Step 7: PRC2-EZH2 trimethylates nucleosomes associated with CDKN2A promoter
Equation: 6 SAM + CDKN2A Gene:Nucleosome → CDKN2A Gene:H3K27Me3-Nucleosome + 6 SAH
Location: nucleoplasm
Enzyme or catalyst: PRC2 (EZH2) Core, histone H3K27 methyltransferase activity (EC 2.1.1.356)
Where:
  SAM = S-adenosyl-L-methionine zwitterion
  CDKN2A Gene:Nucleosome = complex of Ghost homologue of CDKN2A gene, Nucleosome
  Nucleosome = complex of 2 Histone H3, 2 LOC119867697, 2 Histone H2A, 2 Histone H2B
  Histone H3 = any of LOC119877881, H3C4(1-136), LOC612779
  Histone H2A = any of A0A8I3Q3X7, A0A8I3NZV6, H2AC4, HIST1H2AD homologue H2AC16, H2AC6, HIST2H2AC homologue A0A8I3NGV0, H2AJ, H2AZ2, H2AX
  Histone H2B = any of Homologues of HIST3H2BB, Homologues of HIST1H2BA, LOC119877882, A0A8I3NWA6, HIST1H2BH homologue H2BC15, HIST1H2BO, HIST2H2BE homologue H2BC21, H2BC3
  Homologues of HIST3H2BB = any of HIST3H2BB homologue H2BC26, HIST3H2BB
  Homologues of HIST1H2BA = any of H2BC2
  CDKN2A Gene:H3K27Me3-Nucleosome = complex of Ghost homologue of CDKN2A gene, Nucleosome with H3K27me3
  Nucleosome with H3K27me3 = complex of 2 LOC119867697, 2 Histone H2A, 2 Histone H2B, 2 Histone H3 (H3K27me3)
  Histone H3 (H3K27me3) = any of H3C4(2-136) {N6,N6,N6-trimethyl-L-lysine at 28}, Me3K-28-H3F3A (LOC612779), LOC119877881 {N6,N6,N6-trimethyl-L-lysine at 28}
  Me3K-28-H3F3A (LOC612779): with N6,N6,N6-trimethyl-L-lysine at 28
  SAH = S-adenosyl-L-homocysteine zwitterion
  PRC2 (EZH2) Core = complex of Ghost homologue of RBBP4,7, EED, EZH2, SUZ12
Evidence (PubMed): 17210787, 17344414
Leads to: step 10

Step 8: PRC1.4 complex binds H3K27Me3 nucleosomes on CDKN2A promoter
Equation: CDKN2A Gene:H3K27Me3-Nucleosome + PRC1.4 → CDKN2A Gene:H3K27Me3-Nucleosome:PRC1.4
Location: nucleoplasm
Where:
  PRC1.4 = complex of SCMH1-2, BMI1 (COMMD3), PHC1,PHC2,PHC3, CBX2,CBX4,CBX6,CBX8, RING1,RNF2
  PHC1,PHC2,PHC3 = any of PHC1, PHC2, PHC3
  CBX2,CBX4,CBX6,CBX8 = any of CBX2, CBX4, CBX6, CBX8
  RING1,RNF2 = any of RING1, RNF2
  CDKN2A Gene:H3K27Me3-Nucleosome:PRC1.4 = complex of CDKN2A Gene:H3K27Me3-Nucleosome, PRC1.4
Evidence (PubMed): 17332741, 15563468, 22325352, 19462008

Step 9: KDM6B binds iron
Equation: KDM6B + Fe2+ → KDM6B:Fe2+
Location: nucleoplasm
Where:
  KDM6B:Fe2+ = complex of KDM6B, Fe2+
Evidence (PubMed): 17825402
Leads to: step 10

Step 10: KDM6B demethylates H3K27me3 on p16INK4A promoter
Equation: CDKN2A Gene:H3K27Me3-Nucleosome + 3 2OG → CDKN2A Gene:Nucleosome + 3 SUCCA
Location: nucleoplasm
Enzyme or catalyst: KDM6B:Fe2+, histone H3K27me2/H3K27me3 demethylase activity (EC 1.14.11.68)
Where:
  2OG = 2-oxoglutarate(2-)
  SUCCA = succinate(2-)
Evidence (PubMed): 19451217, 19451218

Step 11: c-FOS activation by phospho ERK1/2
Equation: 4 ATP + FOS → 4 ADP + phospho-FOS
Location: nucleoplasm
Enzyme or catalyst: p-T,Y MAPK dimers, protein serine/threonine kinase activity (EC 2.7.11.-)
Where:
  phospho-FOS: with O-phospho-L-serine at 362, O-phospho-L-serine at 374, O-phospho-L-threonine at 325, O-phospho-L-threonine at 331
  p-T,Y MAPK dimers = any of p-T202, Y204 MAPK3 dimer, p-Y185,Y187 MAPK1 dimer
  p-T202, Y204 MAPK3 dimer = complex of 2 phospho-MAPK3(2-379) {O-phospho-L-threonine at 202, O4'-phospho-L-tyrosine at 204}
  p-Y185,Y187 MAPK1 dimer = complex of 2 phospho-MAPK1
  phospho-MAPK1: with O-phospho-L-threonine at 185, O4'-phospho-L-tyrosine at 187
Evidence (PubMed): 7588633, 12134156
Follows, from another pathway: Phosphorylated MAPKs translocate into the nucleus
Leads to: step 12

Step 12: Formation of Activated Protein 1 (AP-1) complex. cFOS/c-JUN heterodimer.
Equation: phospho-JUN + phospho-FOS → p-2S-cJUN:p-2S,2T-cFOS
Location: nucleoplasm
Where:
  p-2S-cJUN:p-2S,2T-cFOS = complex of phospho-JUN, phospho-FOS
Evidence (PubMed): 9030721, 7816143

Step 13: MDM2 ubiquitinates TP53
Equation: p-S166,S188-MDM2 dimer, p-S166,S188-MDM2,MDM4:TP53 + 12 Ubiquitin → p-S166,S188-MDM2 dimer, p-S166,S188-MDM2:MDM4 + PolyUb-TP53 Tetramer
Location: nucleoplasm
Enzyme or catalyst: p-S166,S188-MDM2 dimer, p-S166,S188-MDM2,MDM4:TP53, ubiquitin protein ligase activity (EC 2.3.2.-)
Where:
  p-S166,S188-MDM2 dimer, p-S166,S188-MDM2,MDM4:TP53 = complex of TP53 Tetramer, p-S166,S188-MDM2 dimer, p-S166,S188-MDM2:MDM4
  TP53 Tetramer = complex of 4 TP53
  p-S166,S188-MDM2 dimer, p-S166,S188-MDM2:MDM4 = any of p-S166,S188-MDM2 dimer, p-S166,S188-MDM2:MDM4
  p-S166,S188-MDM2 dimer = complex of 2 p-S166,S188-MDM2
  p-S166,S188-MDM2: with O-phospho-L-serine at 166, O-phospho-L-serine at 188
  p-S166,S188-MDM2:MDM4 = complex of MDM4, p-S166,S188-MDM2
  Ubiquitin = any of RPS27A(1-76) homologue A0A8I3NUE4, UBA52(1-76) homologue A0A8I3PFZ3, RPS27A(1-76), UBA52(1-76)
  PolyUb-TP53 Tetramer = complex of 4 PolyUb-TP53
  PolyUb-TP53: with ubiquitinylated lysine
Evidence (PubMed): 10722742, 21986495, 9824166, 14507994, 8319905, 12421820, 10347217
Follows, from another pathway: MDM2 binds TP53
Leads on, in another pathway, to: GTSE1 binds TP53; USP7 deubiquitinates TP53 and counteracts MDM2; Ubiquitinated TP53 translocates to the cytosol

Step 14: Association of INK4 family proteins with CDK4/6
Equation: INK4 + CDK4,CDK6 → CDK4,CDK6:INK4
Location: cytosol
Where:
  INK4 = any of CDKN2B (CDKN2A), CDKN2C, CDKN2D
  CDK4,CDK6 = any of CDK4, CDK6
  CDK4,CDK6:INK4 = complex of INK4, CDK4,CDK6
Evidence (PubMed): 8078588, 8001816, 8259215, 7859739, 8741839

Members (62): A0A8I3NGV0, A0A8I3NUE4, A0A8I3NWA6, A0A8I3NZV6, A0A8I3PFZ3, A0A8I3Q3X7, CBX2, CBX4, CBX6, CBX8, CDK4, CDK6, CDKN2A, CDKN2C, CDKN2D, COMMD3, EED, EZH2, FOS, H2AC16, H2AC4, H2AC6, H2AJ, H2AX, H2AZ2, H2BC10, H2BC15, H2BC2, H2BC21, H2BC26, H2BC27, H2BC3, H3C4, JUN, KDM6B, LOC119867697, LOC119877881, LOC119877882, LOC612779, MAP2K3, MAP2K4, MAP2K6, MAP2K7, MAP3K5, MAPK1, MAPK10, MAPK3, MAPK8, MAPK9, MDM2, MDM4, PHC1, PHC2, PHC3, RING1, RNF2, RPS27A, SCMH1, SUZ12, TP53, TXN, UBA52

These steps make up the pathway: Oxidative Stress Induced Senescence
Reactome R-CFA-2559580

Parent pathway: Cellular Senescence

Evidence (PubMed): 16337592, 11062067, 7816143, 19462008, 9030721, 12189133, 9162092, 17254968, 8626550, 7588633, 15563468, 22020331, 8259215, 19451217, 9628874, 12435631, 19451218, 8846784, 17332741, 8774846, 17395714, 8622688, 12134156, 8974401, 11564866, 8622669, 17344414, 15287722, 9195981, 14532106, 9564042, 9529249, 19528227, 17210787, 12808055, 12171911, 15866172, 16436515, 22325352